One subsystem of EMBL GEMs Succinispira mobilis DSM 6222, a genome-scale metabolic model of Succinispira mobilis DSM 6222: 4 reactions and 4 genes.
The model file names no subsystems; reactions are grouped by the subsystem or pathway that their identifiers have in BiGG, VMH, KEGG or MetaCyc, so a group may be only a fragment of its pathway.

reaction | equation | compartment | EC | gene rule | PMID
Glutamine synthetase | ATP + L-Glutamate + Ammonium -> ADP + L-Glutamine + H+ + Phosphate | cytosol | 6.3.1.2 | WP_019880523.1 | -
Glutamate synthase (NADPH) | 2-Oxoglutarate + L-Glutamine + H+ + NADPH -> 2 L-Glutamate + NADP+ | cytosol | 1.4.1.13 | WP_019879679.1 and WP_019879681.1 | -
Glutamate dehydrogenase  NAD | L-Glutamate + H2O + NAD+ -> 2-Oxoglutarate + H+ + NADH + Ammonium | cytosol | 1.4.1.4 | WP_019879378.1 | -
Glutamate dehydrogenase (NADP) | L-Glutamate + H2O + NADP+ <-> 2-Oxoglutarate + H+ + NADPH + Ammonium | cytosol | 1.4.1.4 | WP_019879378.1 | -

Genes: WP_019880523.1, WP_019879378.1, WP_019879679.1, WP_019879681.1

Subsystem: Glutamate metabolism